Complex: Predicted complex CLASP2-MARK2-MTCL1-MTCL2
Organism: Homo sapiens
Complex Portal accession: CPX-17762

Components:
- CLASP2 (CLIP-associating protein 2, UniProt O75122)
- MTCL2 (Microtubule cross-linking factor 2, UniProt O94964)
- MARK2 (Serine/threonine-protein kinase MARK2, UniProt Q7KZI7)
- MTCL1 (Microtubule cross-linking factor 1, UniProt Q9Y4B5)

hu.MAP: huMAP3_03180.1
Evidence: machine learning method evidence used in automatic assertion (ECO:0008004)